Organism: Triticum dicoccoides
Source: MapMan bin assignment (PLAZA 5.0)

Component eIF4E (2):
- TRIDC3AG073790
- TRIDC3BG085420

Component eIF4G (4):
TRIDC2AG056240 LOC119354191 LOC119363357 TRIDC2BG059270

MapMan bin: Protein biosynthesis > translation initiation > mRNA loading > eIF4F mRNA unwinding complex
Identifier: 17.4.2.3
Parent bin: Protein biosynthesis > translation initiation > mRNA loading
Child terms with annotated genes: Protein biosynthesis > translation initiation > mRNA loading > eIF4F mRNA unwinding complex > component eIF4E (2); Protein biosynthesis > translation initiation > mRNA loading > eIF4F mRNA unwinding complex > component eIF4G (4)
